# Viral life cycle - HIV-1 - Catenulispora acidiphila
KEGG pathway cai03250
Organism: Catenulispora acidiphila (Prokaryotes > Bacteria > Actinomycetota > Catenulispora)
Projected from a reference pathway through KEGG orthologs, so not all of it need apply to this organism.
Class: Genetic Information Processing > Information processing in viruses

[Genes]
Caci_0045: peptidyl-prolyl cis-trans isomerase A (cyclophilin A) [K03767; EC 5.2.1.8]
